Reactions with no subsystem in Facklamia languida CCUG 37842
Subsystem of AGORA2 Facklamia languida CCUG 37842, a genome-scale metabolic model of Facklamia languida CCUG 37842, version 2.01. It holds 5 reactions and 5 genes.

1. ATP synthase (four protons for one ATP), EC 3.6.3.14
   ADP [cytosol] + 4 H+ [extracellular space] + phosphate [cytosol] => ATP [cytosol] + H2O [cytosol] + 3 H+ [cytosol]
   Genes: HMPREF9708_RS07355 and unknown genes and HMPREF9708_RS07350 and unknown genes and HMPREF9708_RS07365 and HMPREF9708_RS07360 and unknown gene

2. NADH dehydrogenase (ubiquinone-8 & 3.5 protons), EC 1.6.5.3
   4.5 H+ [cytosol] + NADH [cytosol] + Ubiquinone-8 [cytosol] => 3.5 H+ [extracellular space] + NAD+ [cytosol] + Ubiquinol-8 [cytosol]
   Genes: HMPREF9708_RS04285

3. NADH dehydrogenase (menaquinone-8 & 2 protons), EC 1.6.5.3
   3 H+ [cytosol] + Menaquinone 8 [cytosol] + NADH [cytosol] => 2 H+ [extracellular space] + Menaquinol 8 [cytosol] + NAD+ [cytosol]
   Genes: HMPREF9708_RS04285

4. NADH dehydrogenase (demethylmenaquinone-8 & 2.8 protons), EC 1.6.5.3
   2-Demethylmenaquinone 8 [cytosol] + 3.8 H+ [cytosol] + NADH [cytosol] => 2-Demethylmenaquinol 8 [cytosol] + 2.8 H+ [extracellular space] + NAD+ [cytosol]
   Genes: HMPREF9708_RS04285

5. bio1
   0.0079397 10-Formyltetrahydrofolate + 0.0079397 2-Demethylmenaquinone 8 + 0.0079397 5-Methyltetrahydrofolate + 0.0079397 acyl carrier protein + 0.0018061 Peptidoglycan polymer (n subunits) + 0.0079397 Adenosylcobalamin + 0.0018061 Anteisoheptadecanoyllipoteichoic acid (n=24), linked, unsubstituted + 0.0018061 Anteisoheptadecanoyllipoteichoic acid (n=24), linked, N-acetyl-D-glucosamine + 0.0018061 Anteisoheptadecanoyllipoteichoic acid (n=24), linked, D-alanine substituted + 0.0018061 Anteisoheptadecanoyllipoteichoic acid (n=24), linked, glucose substituted + 0.26756 L-alanine + 0.0079397 S-Adenosyl-L-methionine + 0.1934 L-arginine + 0.14833 L-asparagine + 0.14833 L-aspartate + 41.2914 ATP + 0.0079397 calcium(2+) + 0.0079397 Chloride + 0.0085871 cardiolipin (tetraoctadecanoyl, n-C18:0) + 0.0085871 cardiolipin (14-methyl-hexadecanoyl, anteiso-C17) + 0.0085871 cardiolipin (15-methyl-hexadecanoyl, iso-C17) + 0.0079397 CoA + 0.0079397 Co2+ + 0.026124 CTP + 0.0079397 Cu2+ + 0.056954 L-cysteine + 0.014996 dATP + 0.011879 dCTP + 0.011879 dGTP + DNA replication + 0.014996 dTTP + 0.0079397 FAD + 0.0079397 Fe2+ + 0.0079397 Fe3+ + 0.261 L-glutamine + 0.261 L-glutamate + 0.40933 Glycine + 0.0018061 glycerol teichoic acid (n=45), linked, unsubstituted + 0.0018061 glycerol teichoic acid (n=45), linked, D-ala substituted + 0.0018061 glycerol teichoic acid (n=45), linked, glucose substituted + 0.0079397 Reduced glutathione + 0.042403 GTP + 41.257 H+ + 0.081948 L-histidine + 0.0018061 Isoheptadecanoyllipoteichoic acid (n=24), linked, unsubstituted + 0.0018061 Isoheptadecanoyllipoteichoic acid (n=24), linked, N-acetyl-D-glucosamine + 0.0018061 Isoheptadecanoyllipoteichoic acid (n=24), linked, D-alanine substituted + 0.0018061 Isoheptadecanoyllipoteichoic acid (n=24), linked, glucose substituted + 0.27043 L-isoleucine + 0.0079397 potassium + 0.34746 L-leucine + 0.3237 L-lysine + 0.1135 L-methionine + 0.0079397 magnesium + 0.0079397 Mn2+ + 0.0079397 Menaquinone 8 + 0.0079397 NAD+ + 0.0079397 NADP+ + 0.0085871 phosphatidylethanolamine (dioctadecanoyl, n-C18:0) + 0.0085871 Phosphatidylethanolamine (14-methyl-hexadecanoyl, anteiso-C17) + 0.0085871 Phosphatidylethanolamine (15-methyl-hexadecanoyl, iso-C17) + 0.0085871 Phosphatidylglycerol (dioctadecanoyl, n-C18:0) + 0.0085871 Phosphatidylglycerol (14-methyl-hexadecanoyl, anteiso-C17) + 0.0085871 Phosphatidylglycerol (15-methyl-hexadecanoyl, iso-C17) + 0.17619 L-phenylalanine + 0.0079397 Protoheme + 0.16103 L-proline + Protein biosynthesis + 0.0079397 Putrescine + 0.0079397 Pyridoxal 5-phosphate + 0.0079397 Ubiquinone-8 + 0.0079397 Riboflavin + RNA transcription + 0.21675 L-serine + 0.0079397 Siroheme + 0.0079397 sulfate + 0.0079397 Spermidine + 0.0018061 Stearoyllipoteichoic acid (n=24), linked, unsubstituted + 0.0018061 Stearoyllipoteichoic acid (n=24), linked, N-acetyl-D-glucosamine + 0.0018061 Stearoyllipoteichoic acid (n=24), linked, D-alanine substituted + 0.0018061 Stearoyllipoteichoic acid (n=24), linked, glucose substituted + 0.0018061 minor teichoic acid (acetylgalactosamine glucose phosphate, n=30) + 0.001806 teichuronic acid (GlcA + GalNac, 45 repeating unit) + 0.0079397 5,6,7,8-Tetrahydrofolate + 0.0079397 Thiamine diphosphate + 0.18684 L-threonine + 0.054496 L-tryptophan + 0.11104 L-tyrosine + 0.0018061 Undecaprenyl diphosphate + 0.001806 UDP-D-glucuronate + 0.028225 UTP + 0.30772 L-valine + 0.0079397 Zinc => 0.0072242 Peptidoglycan polymer (n-1 subunits) + 41.257 ADP + 0.0079397 apoprotein + Produced biomass + 0.0079397 Cobinamide + 0.0079397 5,6-Dimethylbenzimidazole + 45.354 H2O + 41.2491 phosphate + 0.1849 Diphosphate  (cytosol)

Genes: HMPREF9708_RS07355, HMPREF9708_RS07350, HMPREF9708_RS07365, HMPREF9708_RS07360, HMPREF9708_RS04285